L-threonine biosynthesis in Cellulosimicrobium funkei

Class: Amino-acid biosynthesis. Proteins placed by automatic annotation (unreviewed entries).

Sub-pathway: L-threonine from L-aspartate
Step 1 of 5: aspartate kinase (EC 2.7.2.4). Genes: SAMN05518682_1604 (A0A1N6QJH7)
  L-aspartate + ATP = 4-phospho-L-aspartate + ADP [RHEA:23776]
Step 2 of 5: aspartate-semialdehyde dehydrogenase (EC 1.2.1.11). Genes: asd (SAMN05518682_1605, A0A1N6QJJ9)
  L-aspartate 4-semialdehyde + phosphate + NADP(+) = 4-phospho-L-aspartate + NADPH + H(+) [RHEA:24284]
Step 3 of 5: homoserine dehydrogenase (EC 1.1.1.3). Genes: SAMN05518682_3241 (A0A1N6ULL7)
  L-homoserine + NAD(+) = L-aspartate 4-semialdehyde + NADH + H(+) [RHEA:15757]
  L-homoserine + NADP(+) = L-aspartate 4-semialdehyde + NADPH + H(+) [RHEA:15761]
Step 4 of 5: homoserine kinase (EC 2.7.1.39). Genes: thrB (SAMN05518682_3243, A0A1N6ULT1)
  L-homoserine + ATP = O-phospho-L-homoserine + ADP + H(+) [RHEA:13985]
Step 5 of 5: threonine synthase (EC 4.2.3.1). Genes: SAMN05518682_3242 (A0A1N6ULY6)
  O-phospho-L-homoserine + H2O = L-threonine + phosphate [RHEA:10840]
